# Valine, leucine and isoleucine biosynthesis - Sulfurimonas lithotrophica
KEGG pathway sulg00290
Organism: Sulfurimonas lithotrophica (Prokaryotes > Bacteria > Campylobacterota > Sulfurimonas)
Derived from the reference map by orthology, which does not show that the pathway is active here.
Class: Metabolism > Amino acid metabolism

Valine/isoleucine biosynthesis, pyruvate => valine / 2-oxobutanoate => isoleucine (module M00019, complete in this genome):
1. Pyruvate => (S)-2-Acetolactate. (S)-2-Acetolactate + CO2 <=> 2 Pyruvate (R00226, EC 2.2.1.6). Catalysed by acetolactate synthase I/II/III large subunit: FJR48_06190; acetolactate synthase I/III small subunit: ilvN (FJR48_06185).
2. (S)-2-Acetolactate <=> 3-Hydroxy-3-methyl-2-oxobutanoic acid (R05071, EC 1.1.1.86). Catalysed by ketol-acid reductoisomerase: ilvC (FJR48_02210).
3. 3-Hydroxy-3-methyl-2-oxobutanoic acid <=> (R)-2,3-Dihydroxy-3-methylbutanoate. (R)-2,3-Dihydroxy-3-methylbutanoate + NADP+ <=> 3-Hydroxy-3-methyl-2-oxobutanoic acid + NADPH + H+ (R04440, EC 1.1.1.86). Catalysed by ketol-acid reductoisomerase: ilvC.
  Alternative to steps 2-3: (S)-2-Acetolactate => (R)-2,3-Dihydroxy-3-methylbutanoate. (R)-2,3-Dihydroxy-3-methylbutanoate + NADP+ <=> (S)-2-Acetolactate + NADPH + H+ (R04439, EC 1.1.1.86). Catalysed by ketol-acid reductoisomerase: ilvC.
4. (R)-2,3-Dihydroxy-3-methylbutanoate => 3-Methyl-2-oxobutanoic acid. (R)-2,3-Dihydroxy-3-methylbutanoate <=> 3-Methyl-2-oxobutanoic acid + H2O (R04441, EC 4.2.1.9). Catalysed by dihydroxy-acid dehydratase: ilvD (FJR48_11415).
5. 3-Methyl-2-oxobutanoic acid => L-Valine. L-Valine + 2-Oxoglutarate <=> 3-Methyl-2-oxobutanoic acid + L-Glutamate (R01214, EC 2.6.1.42). Catalysed by branched-chain amino acid aminotransferase: FJR48_10550.
6. New starting compound: 2-Oxobutanoate => (S)-2-Aceto-2-hydroxybutanoate. Pyruvate + 2-Oxobutanoate <=> (S)-2-Aceto-2-hydroxybutanoate + CO2 (R08648, EC 2.2.1.6). Catalysed by acetolactate synthase I/II/III large subunit: FJR48_06190; acetolactate synthase I/III small subunit: ilvN.
7. (S)-2-Aceto-2-hydroxybutanoate <=> (R)-3-Hydroxy-3-methyl-2-oxopentanoate (R05069, EC 1.1.1.86). Catalysed by ketol-acid reductoisomerase: ilvC.
8. (R)-3-Hydroxy-3-methyl-2-oxopentanoate <=> (R)-2,3-Dihydroxy-3-methylpentanoate. (R)-2,3-Dihydroxy-3-methylpentanoate + NADP+ <=> (R)-3-Hydroxy-3-methyl-2-oxopentanoate + NADPH + H+ (R05068, EC 1.1.1.86). Catalysed by ketol-acid reductoisomerase: ilvC.
9. (R)-2,3-Dihydroxy-3-methylpentanoate => (S)-3-Methyl-2-oxopentanoic acid. (R)-2,3-Dihydroxy-3-methylpentanoate <=> (S)-3-Methyl-2-oxopentanoic acid + H2O (R05070, EC 4.2.1.9). Catalysed by dihydroxy-acid dehydratase: ilvD.
10. (S)-3-Methyl-2-oxopentanoic acid => L-Isoleucine. L-Isoleucine + 2-Oxoglutarate <=> (S)-3-Methyl-2-oxopentanoic acid + L-Glutamate (R02199, EC 2.6.1.42). Catalysed by branched-chain amino acid aminotransferase: FJR48_10550.

Leucine biosynthesis, 2-oxoisovalerate => 2-oxoisocaproate (module M00432, complete in this genome):
1. 3-Methyl-2-oxobutanoic acid + Acetyl-CoA => alpha-Isopropylmalate. alpha-Isopropylmalate + CoA <=> Acetyl-CoA + 3-Methyl-2-oxobutanoic acid + H2O (R01213, EC 2.3.3.13). Catalysed by 2-isopropylmalate synthase: FJR48_04760, FJR48_09410, leuA (FJR48_10735).
2. alpha-Isopropylmalate <=> (2R,3S)-3-Isopropylmalate. alpha-Isopropylmalate <=> 2-Isopropylmaleate + H2O (R03968, EC 4.2.1.33). Catalysed by 3-isopropylmalate/(R)-2-methylmalate dehydratase large subunit: FJR48_00420; 3-isopropylmalate/(R)-2-methylmalate dehydratase small subunit: FJR48_05720. Then: (2R,3S)-3-Isopropylmalate <=> 2-Isopropylmaleate + H2O (R04001, EC 4.2.1.33). Catalysed by 3-isopropylmalate/(R)-2-methylmalate dehydratase large subunit: FJR48_00420; 3-isopropylmalate/(R)-2-methylmalate dehydratase small subunit: FJR48_05720.
3. (2R,3S)-3-Isopropylmalate => 4-Methyl-2-oxopentanoate. (2R,3S)-3-Isopropylmalate + NAD+ <=> (2S)-2-Isopropyl-3-oxosuccinate + NADH + H+ (R04426, EC 1.1.1.85). Catalysed by 3-isopropylmalate dehydrogenase: leuB (FJR48_05725). Then: 4-Methyl-2-oxopentanoate + CO2 <=> (2S)-2-Isopropyl-3-oxosuccinate (R01652). Non-enzymatic.

Isoleucine biosynthesis, pyruvate => 2-oxobutanoate (module M00535, partly present):
1. Pyruvate => (R)-2-Methylmalate. Reaction R07399. No gene is listed for this step.
2. (R)-2-Methylmalate => 2-Methylmaleate. (R)-2-Methylmalate <=> 2-Methylmaleate + H2O (R03896, EC 4.2.1.35). Catalysed by 3-isopropylmalate/(R)-2-methylmalate dehydratase large subunit: FJR48_00420; 3-isopropylmalate/(R)-2-methylmalate dehydratase small subunit: FJR48_05720.
3. 2-Methylmaleate => D-erythro-3-Methylmalate. 2-Methylmaleate + H2O <=> D-erythro-3-Methylmalate (R03898, EC 4.2.1.35). Catalysed by 3-isopropylmalate/(R)-2-methylmalate dehydratase large subunit: FJR48_00420; 3-isopropylmalate/(R)-2-methylmalate dehydratase small subunit: FJR48_05720.
4. D-erythro-3-Methylmalate => 2-Oxobutanoate. 2-Oxobutanoate + CO2 + NADH + H+ <=> D-erythro-3-Methylmalate + NAD+ (R00994, EC 1.1.1.85). Catalysed by 3-isopropylmalate dehydrogenase: leuB.

Further reactions:
  L-Threonine => 2-Oxobutanoate. L-Threonine <=> 2-Oxobutanoate + Ammonia (R00996, EC 4.3.1.19). Catalysed by threonine dehydratase: FJR48_06200.
  L-Leucine <=> 4-Methyl-2-oxopentanoate. L-Leucine + 2-Oxoglutarate <=> 4-Methyl-2-oxopentanoate + L-Glutamate (R01090, EC 2.6.1.42). Catalysed by branched-chain amino acid aminotransferase: FJR48_10550.

Modules complete in this genome:
  Valine/isoleucine biosynthesis, pyruvate => valine / 2-oxobutanoate => isoleucine (M00019)
  Isoleucine biosynthesis, threonine => 2-oxobutanoate => isoleucine (M00570)
  Leucine biosynthesis, 2-oxoisovalerate => 2-oxoisocaproate (M00432)
